1,6-anhydro-N-acetylmuramate degradation in Rhodosalinus halophilus

Class: Amino-sugar metabolism. Proteins placed by automatic annotation (unreviewed entries).

Member: anhydro-N-acetylmuramic acid kinase (EC 2.7.1.170). Genes: anmK (DRV85_17745, A0A365U4B0)
  1,6-anhydro-N-acetyl-beta-muramate + ATP + H2O = N-acetyl-D-muramate 6-phosphate + ADP + H(+) [RHEA:24952]
